# External stimuli response > symbiont > arbuscule branching > GRAS transcription factor (RAM1)

Organism: Triticum dicoccoides
Source: MapMan bin assignment (PLAZA 5.0)

Genes assigned to this bin (2):
- TRIDC2AG011200
- TRIDC2BG013750

Identifier: 26.10.2.1
Parent bin: External stimuli response > symbiont > arbuscule branching
